Glycerolipid metabolism in Leuconostoc sp. (strain C2)
Subsystem of Path2Models BMID000000141130, a genome-scale metabolic model of Leuconostoc sp. (strain C2). It holds 5 reactions and 7 genes.
The model assigns no subsystems; reactions are grouped by the KEGG pathway of their KEGG reaction, so a group may be only a fragment of its pathway. Arrows are two-way because the pipeline did not curate directions.

- H(+) + UDP + 3-D-Glucosyl-1,2-diacylglycerol <=> UDP-D-glucose(2-) + 1,2-diacyl-sn-glycerol in the intracellular. UDPglucose:1,2-diacylglycerol 3-D-glucosyltransferase (EC 2.4.1.157), encoded by LGMK_06540.
- H(+) + a 1,2-diacylglycerol-3-phosphate + ADP <=> ATP + 1,2-diacyl-sn-glycerol in the intracellular. ATP:1,2-diacylglycerol 3-phosphotransferase (EC 2.7.1.107), encoded by LGMK_02540 or MetaCyc_GHM6_507_MONOMER.
- 1,2-diacyl-sn-glycerol + phosphate <=> a 1,2-diacylglycerol-3-phosphate + H2O in the intracellular. 1,2-diacyl-sn-glycerol 3-phosphate phosphohydrolase (EC 3.1.3.4, 3.1.3.81), encoded by LGMK_02540.
- a 1,2-diacylglycerol-3-phosphate + CoA <=> 1-acyl-sn-glycerol 3-phosphate + acyl-CoA in the intracellular. acyl-CoA:1-acyl-sn-glycerol-3-phosphate 2-O-acyltransferase (EC 2.3.1.51), encoded by LGMK_01460.
- CoA + 1-acyl-sn-glycerol 3-phosphate <=> acyl-CoA + sn-glycerol 3-phosphate(2-) in the intracellular. acyl-CoA:sn-glycerol-3-phosphate 1-O-acyltransferase (EC 2.3.1.15), encoded by LGMK_00190 or LGMK_03025 or MetaCyc_GHM6_607_MONOMER.

Genes: LGMK_06540, LGMK_01460, LGMK_00190, LGMK_03025, MetaCyc_GHM6_607_MONOMER, LGMK_02540, MetaCyc_GHM6_507_MONOMER